Carbohydrate-active enzymes of one genome, by CAZy family (locus or protein name [GenBank protein]).
Glycoside Hydrolases (GH) in 48 proteins; GlycosylTransferases (GT) in 47 proteins; Carbohydrate Esterases (CE) in 4 proteins; Auxiliary Activitys (AA) in 3 proteins; Carbohydrate-Binding Modules (CBM) in 12 proteins

GH1
  KFQ06_20315 [USV00341.1]
  KFQ06_04180 [USV01738.1]
  KFQ06_00535 (AscB) [USV01083.1]
  KFQ06_02675 [USV01462.1]
  KFQ06_12100 [USU98820.1]
GH2
  KFQ06_15430 [USU99444.1]
GH3
  KFQ06_06835 (BglX) [USV02225.1]
  KFQ06_09400 (NagZ) [USV02701.1]
  KFQ06_20150 [USV00309.1]
GH4
  KFQ06_22210 [USV00695.1]
  KFQ06_09870 [USV02783.1]
  KFQ06_09060 [USV02637.1]
GH13
  KFQ06_02450 (TreC) [USV01422.1]
  KFQ06_00070 [USV01003.1]
  KFQ06_06930 (AmyA) [USV02242.1]
GH18
  KFQ06_00590 [USV01091.1]
  KFQ06_13130 [USU99011.1]
GH18+CBM12
  KFQ06_06080 [USV02085.1]
GH18+CBM5
  KFQ06_17240 [USU99777.1]
GH20
  KFQ06_06125 [USV02094.1]
  KFQ06_02470 [USV01426.1]
GH23
  KFQ06_10480 [USV02893.1]
  KFQ06_20335 [USV00345.1]
  KFQ06_20050 (MltC) [USV00293.1]
  KFQ06_18020 (MltF) [USU99924.1]
  KFQ06_03375 (SltY) [USV01586.1]
GH23+CBM50+CBM50
  KFQ06_04415 (MltD) [USV03219.1]
GH24
  KFQ06_14995 [USU99367.1]
  KFQ06_04310 [USV01759.1]
  KFQ06_16085 [USU99566.1]
  KFQ06_20625 [USV00401.1]
GH31
  KFQ06_17775 [USU99876.1]
GH32
  KFQ06_10190 [USV02840.1]
  KFQ06_20260 [USV00330.1]
GH73
  KFQ06_14180 (FlgJ) [USU99210.1]
GH77
  KFQ06_22415 (MalQ) [USV00735.1]
GH102
  KFQ06_18880 (MltA) [USV00077.1]
GH103
  KFQ06_13270 [USU99037.1]
  KFQ06_16830 (MltB) [USU99705.1]
GH186
  KFQ06_09135 [USV02651.1]
GHnc
  KFQ06_07620 [USV02368.1]
  KFQ06_09325 (MltG) [USV02686.1]
GT1
  KFQ06_03535 [USV01617.1]
GT2
  KFQ06_13565 [USU99091.1]
  KFQ06_16845 [USU99708.1]
  KFQ06_13445 [USV03285.1]
  KFQ06_07850 [USV02410.1]
  KFQ06_10585 (ArnC) [USV02911.1]
  KFQ06_07855 [USV02411.1]
  KFQ06_23335 [USV00905.1]
  KFQ06_07960 [USV02432.1]
  KFQ06_09140 (MdoH) [USV02652.1]
GT4
  KFQ06_23320 [USV00902.1]
  KFQ06_07890 [USV02418.1]
  KFQ06_07860 [USV02412.1]
  KFQ06_07950 [USV02430.1]
  KFQ06_07840 [USV02408.1]
  KFQ06_23315 [USV00901.1]
  KFQ06_07845 [USV02409.1]
  KFQ06_07875 [USV02415.1]
  KFQ06_07955 [USV02431.1]
  KFQ06_07880 [USV02416.1]
GT5
  KFQ06_22455 (GlgA) [USV00743.1]
GT9
  KFQ06_23300 [USV00898.1]
  KFQ06_23310 (RfaQ) [USV00900.1]
  KFQ06_23280 (RfaF) [USV00894.1]
  KFQ06_23285 (RfaC) [USV00895.1]
  KFQ06_23325 [USV00903.1]
GT19
  KFQ06_18705 (LpxB) [USV00043.1]
GT20
  KFQ06_02760 (fragment) [USV01476.1]
GT26
  KFQ06_00710 (RffM) [USV01114.1]
GT28
  KFQ06_03790 (MurG) [USV01665.1]
GT30
  KFQ06_23330 (WaaA) [USV00904.1]
GT35
  KFQ06_22450 (GlgP) [USV00742.1]
  KFQ06_22420 (MalP) [USV00736.1]
GT44
  KFQ06_11345 (fragment) [USV03055.1]
GT51
  KFQ06_18805 (PbpC) [USV03326.1]
  KFQ06_19770 (MrcB) [USV00240.1]
  KFQ06_22305 (MrcA) [USV00713.1]
  KFQ06_20950 (MtgA) [USV00461.1]
GT56
  KFQ06_00700 [USV01113.1]
GT73
  KFQ06_23290 [USV00896.1]
GT83
  KFQ06_10600 (ArnT) [USV02913.1]
GT84+GH189+GH94
  KFQ06_16240 [USU99593.1]
GT119
  KFQ06_05935 (MrdB) [USV02062.1]
  KFQ06_03785 (FtsW) [USV01664.1]
GT121
  KFQ06_23295 [USV00897.1]
  KFQ06_21270 [USV00521.1]
GT123
  KFQ06_07835 [USV02407.1]
CE4
  KFQ06_04535 (PuuE) [USV01795.1]
CE4+GH153
  KFQ06_16850 (PgaB) [USU99709.1]
CE9
  KFQ06_06095 (NagA) [USV02088.1]
CE11
  KFQ06_03820 (LpxC) [USV01671.1]
AA10
  KFQ06_17250 [USU99779.1]
  KFQ06_09775 [USV02764.1]
AA10+CBM73
  KFQ06_05495 (GbpA) [USV01978.1]
CBM34+GH13
  KFQ06_05130 (MalZ) [USV01910.1]
CBM48+GH13
  KFQ06_22465 (GlgX) [USV00745.1]
  KFQ06_22470 (GlgB) [USV00746.1]
CBM50
  KFQ06_19255 [USV00143.1]
  KFQ06_13725 (LysM) [USU99122.1]
  KFQ06_04135 (NlpD) [USV01730.1]
  KFQ06_13360 (MepM) [USU99055.1]
CBM50+CBM50
  KFQ06_01925 (AmiB) [USV01323.1]

Name of this entry: Serratia entomophila 626.